Glycolate biosynthesis in Methylobacterium aquaticum

Class: Organic acid metabolism. Proteins placed by automatic annotation (unreviewed entries).

Sub-pathway: glycolate from 2-phosphoglycolate
Step 1 of 1: phosphoglycolate phosphatase (EC 3.1.3.18). Genes: gph (Maq22A_c20175, A0A0C6FP82), VP06_32395 (A0A0J6ULF9)
  2-phosphoglycolate + H2O = glycolate + phosphate [RHEA:14369]
